Cytoskeleton organisation > microtubular network > Kinesin microtubule-based motor protein activities > motor protein (Kinesin-1)
Coffea canephora, MapMan bin assignment (PLAZA 5.0)

Identifier: 20.1.3.1
Parent bin: Cytoskeleton organisation > microtubular network > Kinesin microtubule-based motor protein activities

Genes assigned to this bin (1):
- Cc02_g32690
